Organism: Punica granatum
Source: MapMan bin assignment (PLAZA 5.0)

Receptor protein (2):
PGR083G1226, PGR083G2747

Transducer (1):
PGR142G0379

Modulator (8):
PGR044G2541, PGR142G0257, PGR044G1555, PGR102G1772, PGR044G1524, PGR044G1654, PGR004G1494, PGR119G0709

Transducer (2):
PGR042G1155, PGR042G3024

Transducer (1):
PGR102G0389

MapMan bin: Phytohormone action > strigolactone > perception and signal transduction
Identifier: 11.9.2
Parent bin: Phytohormone action > strigolactone
Child terms with annotated genes: Phytohormone action > strigolactone > perception and signal transduction > receptor protein (D14) (2); Phytohormone action > strigolactone > perception and signal transduction > signal transducer (MAX2) (1); Phytohormone action > strigolactone > perception and signal transduction > signal modulator (SMXL) (8); Phytohormone action > strigolactone > perception and signal transduction > signal transducer (KUF1) (2); Phytohormone action > strigolactone > perception and signal transduction > signal transducer (DLK2) (1)
